Organism: Lysobacter dokdonensis DS-58. Proteins placed by automatic annotation (unreviewed entries).

Sub-pathway: isopentenyl diphosphate from 1-deoxy-D-xylulose 5-phosphate
Step 1 of 6: 1-deoxy-D-xylulose-5-phosphate reductoisomerase (EC 1.1.1.267). Genes: dxr (LF41_1223, A0A0A2X660)
  2-C-methyl-D-erythritol 4-phosphate + NADP(+) = 1-deoxy-D-xylulose 5-phosphate + NADPH + H(+) [RHEA:13717]
Step 2 of 6: 2-C-methyl-D-erythritol 4-phosphate cytidylyltransferase (EC 2.7.7.60). Genes: ispD (LF41_2581, A0A0A2WIN9)
  2-C-methyl-D-erythritol 4-phosphate + CTP + H(+) = 4-CDP-2-C-methyl-D-erythritol + diphosphate [RHEA:13429]
Step 3 of 6: 4-(cytidine 5'-diphospho)-2-C-methyl-D-erythritol kinase (EC 2.7.1.148). Genes: ispE (LF41_2782, A0A0A2WLC3)
  4-CDP-2-C-methyl-D-erythritol + ATP = 4-CDP-2-C-methyl-D-erythritol 2-phosphate + ADP + H(+) [RHEA:18437]
Step 4 of 6: 2-C-methyl-D-erythritol 2,4-cyclodiphosphate synthase (EC 4.6.1.12). Genes: ispF (LF41_2582, A0A0A2X371)
  4-CDP-2-C-methyl-D-erythritol 2-phosphate = 2-C-methyl-D-erythritol 2,4-cyclic diphosphate + CMP [RHEA:23864]
Step 5 of 6: (E)-4-hydroxy-3-methylbut-2-enyl-diphosphate synthase (flavodoxin) (EC 1.17.7.3). Genes: ispG (LF41_1329, A0A0A2X6D0)
  (2E)-4-hydroxy-3-methylbut-2-enyl diphosphate + oxidized [flavodoxin] + H2O + 2 H(+) = 2-C-methyl-D-erythritol 2,4-cyclic diphosphate + reduced [flavodoxin] [RHEA:43604]
Step 6 of 6: 4-hydroxy-3-methylbut-2-enyl diphosphate reductase (EC 1.17.7.4). Genes: ispH (LF41_2324, A0A0A2WM64)
  dimethylallyl diphosphate + 2 oxidized [2Fe-2S]-[ferredoxin] + H2O = (2E)-4-hydroxy-3-methylbut-2-enyl diphosphate + 2 reduced [2Fe-2S]-[ferredoxin] + 2 H(+) [RHEA:24825]
  isopentenyl diphosphate + 2 oxidized [2Fe-2S]-[ferredoxin] + H2O = (2E)-4-hydroxy-3-methylbut-2-enyl diphosphate + 2 reduced [2Fe-2S]-[ferredoxin] + 2 H(+) [RHEA:24488]

Pathway: isopentenyl diphosphate biosynthesis via DXP pathway (isoprenoid biosynthesis) in Lysobacter dokdonensis DS-58.
